L-lysine biosynthesis via DAP pathway in Mycobacterium decipiens

Class: Amino-acid biosynthesis. Proteins placed by automatic annotation (unreviewed entries).

Sub-pathway: (S)-tetrahydrodipicolinate from L-aspartate
Step 1 of 4: aspartate kinase (EC 2.7.2.4). Genes: B8W66_14105 (A0A1X2LTR2)
  L-aspartate + ATP = 4-phospho-L-aspartate + ADP [RHEA:23776]
Step 2 of 4: aspartate-semialdehyde dehydrogenase (EC 1.2.1.11). Genes: asd (B8W66_14100, A0A1X2LTL2)
  L-aspartate 4-semialdehyde + phosphate + NADP(+) = 4-phospho-L-aspartate + NADPH + H(+) [RHEA:24284]
Step 3 of 4: 4-hydroxy-tetrahydrodipicolinate synthase (EC 4.3.3.7). Genes: dapA (B8W66_04460, A0A1X2LYB3)
  L-aspartate 4-semialdehyde + pyruvate = (2S,4S)-4-hydroxy-2,3,4,5-tetrahydrodipicolinate + H2O + H(+) [RHEA:34171]
Step 4 of 4: 4-hydroxy-tetrahydrodipicolinate reductase (EC 1.17.1.8). Genes: dapB (B8W66_04555, A0A1X2LZ27)
  (S)-2,3,4,5-tetrahydrodipicolinate + NADP(+) + H2O = (2S,4S)-4-hydroxy-2,3,4,5-tetrahydrodipicolinate + NADPH + H(+) [RHEA:35331]
  (S)-2,3,4,5-tetrahydrodipicolinate + NAD(+) + H2O = (2S,4S)-4-hydroxy-2,3,4,5-tetrahydrodipicolinate + NADH + H(+) [RHEA:35323]

Sub-pathway: LL-2,6-diaminopimelate from (S)-tetrahydrodipicolinate (succinylase route)
Step 1 of 3: 2,3,4,5-tetrahydropyridine-2,6-dicarboxylate N-succinyltransferase (EC 2.3.1.117). Genes: dapD (B8W66_22900, A0A1X2LNU2)
  (S)-2,3,4,5-tetrahydrodipicolinate + succinyl-CoA + H2O = (S)-2-succinylamino-6-oxoheptanedioate + CoA [RHEA:17325]

Sub-pathway: DL-2,6-diaminopimelate from LL-2,6-diaminopimelate
Step 1 of 1: diaminopimelate epimerase (EC 5.1.1.7). Genes: dapF (B8W66_04330, A0A1X2LYB7)
  (2S,6S)-2,6-diaminopimelate = meso-2,6-diaminopimelate [RHEA:15393]

Sub-pathway: L-lysine from DL-2,6-diaminopimelate
Step 1 of 1: diaminopimelate decarboxylase (EC 4.1.1.20). Genes: lysA (B8W66_10010, A0A1X2LVI5)
  meso-2,6-diaminopimelate + H(+) = L-lysine + CO2 [RHEA:15101]
